Organism: Drosophila mojavensis. Proteins placed by automatic annotation (unreviewed entries).

Member: N-acetylglucosaminylphosphatidylinositol deacetylase (EC 3.5.1.89). Genes: Dmoj\GI10317 (Dmoj_GI10317, B4KE34)
  a 6-(N-acetyl-alpha-D-glucosaminyl)-1-(1,2-diacyl-sn-glycero-3-phospho)-1D-myo-inositol + H2O = a 6-(alpha-D-glucosaminyl)-1-(1,2-diacyl-sn-glycero-3-phospho)-1D-myo-inositol + acetate [RHEA:11660]
Other members. Genes: Dmoj\GI23151 (Dmoj_GI23151, B4KBS4), Dmoj\GI22451 (Dmoj_GI22451, B4KE03), Dmoj\GI10295 (Dmoj_GI10295, B4KE04), Dmoj\GI15507 (Dmoj_GI15507, B4KGV3), Dmoj\GI10442 (Dmoj_GI10442, B4KI55), Dmoj\GI20127 (Dmoj_GI20127, B4KM92), Dmoj\GI16970 (Dmoj_GI16970, B4KML5), Dmoj\GI19731 (Dmoj_GI19731, B4KQ38), Dmoj\GI18601 (Dmoj_GI18601, B4KQG7), Dmoj\GI21166 (Dmoj_GI21166, B4KSR6), Dmoj\GI18441 (Dmoj_GI18441, B4KTC8), Dmoj\GI13276 (Dmoj_GI13276, B4KW92), Dmoj\GI12778 (Dmoj_GI12778, B4KXV7), Dmoj\GI11801 (Dmoj_GI11801, B4KZB6), Dmoj\GI15431 (Dmoj_GI15431, B4L2L0), Dmoj\GI25794 (Dmoj_GI25794, A0A0Q9XAW1)

Pathway: glycosylphosphatidylinositol-anchor biosynthesis (glycolipid biosynthesis) in Drosophila mojavensis.
